YOU-HOOVER-FONG SYNDROME
Mus musculus, Rat Genome Database disease ontology annotations

This is a disorder characterized by severely delayed global development, microcephaly, abnormal balance and movement.

Identifier: DOID:9008826
Synonyms: TELO2-RELATED CONDITION; TELO2-RELATED DISORDERS; TELO2-related intellectual disability-neurodevelopmental disorder; YHFS
Parent terms: is a syndrome; is a Multiple Abnormalities
Evidence codes: ISO sequence orthology

Genes annotated directly (2):
- Jmjd1c (jumonji domain containing 1C): ISO from ClinVar PMID:25741868
- Telo2 (telomere maintenance 2): ISO from OMIM; ISO from ClinVar PMID:17576681
